7,8-dihydroneopterin triphosphate biosynthesis in Paenibacillus ginsengarvi

Class: Cofactor biosynthesis. Proteins placed by automatic annotation (unreviewed entries).

Sub-pathway: 7,8-dihydroneopterin triphosphate from GTP
Step 1 of 1: GTP cyclohydrolase I (EC 3.5.4.16). Genes: folE (D7M11_29675, A0A3B0BHE5)
  GTP + H2O = 7,8-dihydroneopterin 3'-triphosphate + formate + H(+) [RHEA:17473]
